Anaplerotic Reactions in Parageobacillus thermoglucosidasius DSM 2542
Subsystem of EMBL GEMs Parageobacillus thermoglucosidasius DSM 2542, a genome-scale metabolic model of Parageobacillus thermoglucosidasius DSM 2542. It holds 7 reactions and 8 genes.
The model file names no subsystems; reactions are grouped by the subsystem or pathway that their identifiers have in BiGG, VMH, KEGG or MetaCyc, so a group may be only a fragment of its pathway.

1. Isocitrate lyase (ICL), EC 4.1.3.1
   Isocitrate -> Glyoxylate + Succinate  (cytosol)
   Genes: aceA

2. Malate synthase (MALS), EC 2.3.3.9
   Acetyl-CoA + Glyoxylate + H2O -> CoA + H+ + L-Malate  (cytosol)
   Genes: BCV53_RS14235

3. Malic enzyme (NAD) (ME1), EC 1.1.1.39
   L-Malate + NAD+ -> CO2 + NADH + Pyruvate  (cytosol)
   Genes: BCV53_RS14230

4. Malic enzyme (NADP) (ME2), EC 1.1.1.40
   L-Malate + NADP+ -> CO2 + NADPH + Pyruvate  (cytosol)
   Genes: BCV53_RS10445 or BCV53_RS14230

5. Inorganic diphosphatase (PPA), EC 3.6.1.1
   H2O + Diphosphate -> H+ + 2 Phosphate  (cytosol)
   Genes: BCV53_RS18255 or BCV53_RS15860 or WP_080695366.1

6. Inorganic triphosphatase (PPA2), EC 3.6.1.25
   H2O + Inorganic triphosphate -> H+ + Phosphate + Diphosphate  (cytosol)
   Genes: WP_080695366.1

7. Phosphoenolpyruvate carboxykinase (PPCK), EC 4.1.1.49
   ATP + Oxaloacetate -> ADP + CO2 + Phosphoenolpyruvate  (cytosol)
   Genes: pckA